Pathway: Chloroalkane and chloroalkene degradation - Paraburkholderia acidiphila
KEGG pathway pacp00625
Organism: Paraburkholderia acidiphila (Prokaryotes > Bacteria > Betaproteobacteria > Paraburkholderia)
Projected from a reference pathway through KEGG orthologs, so not all of it need apply to this organism.
Class: Metabolism > Xenobiotics biodegradation and metabolism

Reactions:
Formaldehyde => Formate. Formaldehyde + NAD+ + H2O <=> Formate + NADH + H+ (R00604, EC 1.2.1.46). Catalysed by glutathione-independent formaldehyde dehydrogenase: fdhA (FAZ97_18755).
1,2-Dichloroethane => 2-Chloroethanol. 1,2-Dichloroethane + H2O <=> 2-Chloroethanol + Hydrochloric acid (R05284, EC 3.8.1.5). Catalysed by haloalkane dehalogenase: FAZ97_31405.
Chloroacetaldehyde => Chloroacetic acid. Chloroacetaldehyde + NAD+ + H2O <=> Chloroacetic acid + NADH + H+ (R05286, EC 1.2.1.3). Catalysed by aldehyde dehydrogenase (NAD+): FAZ97_03825, FAZ97_06575, FAZ97_09545, FAZ97_24735, FAZ97_24910, FAZ97_25175.
Chloroacetic acid => Glycolate. Chloroacetic acid + H2O <=> Glycolate + Hydrochloric acid (R05287, EC 3.8.1.2, 3.8.1.3). Catalysed by 2-haloacid dehalogenase: FAZ97_06140, FAZ97_19315; haloacetate dehalogenase: FAZ97_00885, FAZ97_32935, FAZ97_34195.
trans-1,3-Dichloropropene => trans-3-Chloro-2-propene-1-ol. trans-1,3-Dichloropropene + H2O <=> trans-3-Chloro-2-propene-1-ol + Hydrochloric acid (R05367, EC 3.8.1.5). Catalysed by haloalkane dehalogenase: FAZ97_31405.
trans-3-Chloro-2-propene-1-ol => trans-3-Chloroallyl aldehyde. trans-3-Chloro-2-propene-1-ol + NAD+ <=> trans-3-Chloroallyl aldehyde + NADH + H+ (R05233, EC 1.1.1.1). Catalysed by alcohol dehydrogenase: FAZ97_15260; S-(hydroxymethyl)glutathione dehydrogenase / alcohol dehydrogenase: FAZ97_15600, FAZ97_18245, FAZ97_30995; alcohol dehydrogenase, propanol-preferring: adhP (FAZ97_17090), FAZ97_20100, FAZ97_20535.
trans-3-Chloroallyl aldehyde => trans-3-Chloroacrylic acid. trans-3-Chloroallyl aldehyde + H2O <=> trans-3-Chloroacrylic acid + 2 H+ (R05237, EC 1.2.1.3). Catalysed by aldehyde dehydrogenase (NAD+): FAZ97_03825, FAZ97_06575, FAZ97_09545, FAZ97_24735, FAZ97_24910, FAZ97_25175.
cis-1,3-Dichloropropene => cis-3-Chloro-2-propene-1-ol. cis-1,3-Dichloropropene + H2O <=> cis-3-Chloro-2-propene-1-ol + Hydrochloric acid (R05368, EC 3.8.1.5). Catalysed by haloalkane dehalogenase: FAZ97_31405.
cis-3-Chloro-2-propene-1-ol => cis-3-Chloroallyl aldehyde. cis-3-Chloro-2-propene-1-ol + NAD+ <=> cis-3-Chloroallyl aldehyde + NADH + H+ (R05234, EC 1.1.1.1). Catalysed by alcohol dehydrogenase: FAZ97_15260; S-(hydroxymethyl)glutathione dehydrogenase / alcohol dehydrogenase: FAZ97_15600, FAZ97_18245, FAZ97_30995; alcohol dehydrogenase, propanol-preferring: adhP, FAZ97_20100, FAZ97_20535.
cis-3-Chloroallyl aldehyde => cis-3-Chloroacrylic acid. cis-3-Chloroallyl aldehyde + H2O <=> cis-3-Chloroacrylic acid + 2 H+ (R05238, EC 1.2.1.3). Catalysed by aldehyde dehydrogenase (NAD+): FAZ97_03825, FAZ97_06575, FAZ97_09545, FAZ97_24735, FAZ97_24910, FAZ97_25175.

Other genes on the map:
FAZ97_12585: HAD-IA family hydrolase
FAZ97_20280: haloacid dehalogenase type II
